Monobactam biosynthesis - Sphingobium cloacae
KEGG pathway sclo00261
Organism: Sphingobium cloacae (Prokaryotes > Bacteria > Alphaproteobacteria > Sphingobium)
Derived from the reference map by orthology, which does not show that the pathway is active here.
Only part of this genome's gene assignments is listed here.
Class: Metabolism > Biosynthesis of other secondary metabolites

Monobactams are beta-lactam antibiotics containing a monocyclic beta-lactam nucleus, which is structurally different from penicillin and cephalosporin core structures with another fused ring. This diagram shows biosynthesis of nocardicin A, a naturally occurring monobactam, via the pentapeptide formed by condensation of L-4-hydroxyphenylglycine (L-pHPG), L-arginine and L-serine. Other naturally occurring monobactams are also shown but the biosynthetic pathway is not yet fully characterized. Sulfazecin and other 3-aminomonobactamic acid derivatives are derived from serine or threonine, and tabtoxinine-beta-lactam is a phytotoxin. Aztreonam, a synthetic monobactam originally isolated as SQ 26,180 from Chromobacterium violaceum, is the first clinically used monobactam.

## Reactions
- L-Aspartate => 4-Phospho-L-aspartate. ATP + L-Aspartate <=> ADP + 4-Phospho-L-aspartate (R00480, EC 2.7.2.4). Catalysed by aspartate kinase: SCLO_1015030, SCLO_1025190.
- Sulfate => Adenylyl sulfate. ATP + Sulfate <=> Diphosphate + Adenylyl sulfate (R00529, EC 2.7.7.4). Catalysed by bifunctional enzyme CysN/CysC: SCLO_1015850; sulfate adenylyltransferase subunit 2: SCLO_1015840.
- Pyruvate + L-Aspartate 4-semialdehyde => (2S,4S)-4-Hydroxy-2,3,4,5-tetrahydrodipicolinate. L-Aspartate 4-semialdehyde + Pyruvate <=> (2S,4S)-4-Hydroxy-2,3,4,5-tetrahydrodipicolinate + H2O (R10147, EC 4.3.3.7). Catalysed by 4-hydroxy-tetrahydrodipicolinate synthase: SCLO_1023430.
- (2S,4S)-4-Hydroxy-2,3,4,5-tetrahydrodipicolinate => 2,3,4,5-Tetrahydrodipicolinate. 2,3,4,5-Tetrahydrodipicolinate + NAD+ + H2O <=> (2S,4S)-4-Hydroxy-2,3,4,5-tetrahydrodipicolinate + NADH + H+ (R04198, EC 1.17.1.8). Catalysed by 4-hydroxy-tetrahydrodipicolinate reductase: SCLO_1008800.
- (2S,4S)-4-Hydroxy-2,3,4,5-tetrahydrodipicolinate => 2,3,4,5-Tetrahydrodipicolinate. 2,3,4,5-Tetrahydrodipicolinate + NADP+ + H2O <=> (2S,4S)-4-Hydroxy-2,3,4,5-tetrahydrodipicolinate + NADPH + H+ (R04199, EC 1.17.1.8). Catalysed by 4-hydroxy-tetrahydrodipicolinate reductase: SCLO_1008800.

## Other genes on the map
- SCLO_1006820: aspartate-semialdehyde dehydrogenase [K00133; EC 1.2.1.11]
